CoA synthesis in Neisseria meningitidis ATCC 13091
Subsystem of AGORA2 Neisseria meningitidis ATCC 13091, a genome-scale metabolic model of Neisseria meningitidis ATCC 13091, version 2.01. It holds 10 reactions and 8 genes.
Reactions are grouped by the subsystem they have in other AGORA2 strains.

1. acyl-carrier protein synthase, EC 2.7.8.7
   apoprotein + Coenzyme A → acyl carrier protein + proton + adenosine 3,5-bismonophosphate(4-)  (cytoplasm)
   Genes: HMPREF0602_RS112490

2. 3-methyl-2-oxobutanoate hydroxymethyltransferase, EC 2.1.2.11
   3-methyl-2-oxobutanoate + Water + 5,10-Methylenetetrahydrofolate → 2-Dehydropantoate + 5,6,7,8-Tetrahydrofolate  (cytoplasm)
   Genes: HMPREF0602_RS108480

3. 2 dehydropantoate 2 reductase, EC 1.1.1.169
   2-Dehydropantoate + proton + Nicotinamide adenine dinucleotide phosphate - reduced ⇌ Nicotinamide adenine dinucleotide phosphate + (R)-Pantoate  (cytoplasm)
   Genes: HMPREF0602_RS111295

4. pantothenate synthase, EC 6.3.2.1
   beta-alanine + ATP + (R)-Pantoate → AMP + proton + (R)-Pantothenate + Diphosphate  (cytoplasm)
   Genes: HMPREF0602_RS108485

5. Pantothenate Kinase, EC 2.7.1.33
   ATP + (R)-Pantothenate → D-4-Phosphopantothenate + ADP + proton  (cytoplasm)
   Genes: HMPREF0602_RS105390

6. Phosphopantothenate-Cysteine Ligase, EC 6.3.2.-, 6.3.2.5
   D-4-Phosphopantothenate + ATP + L-cysteine → N-((R)-4-Phosphopantothenoyl)-L-cysteine + AMP + proton + Diphosphate  (cytoplasm)
   Genes: HMPREF0602_RS111930

7. Phosphopantothenoylcysteine Decarboxylase, EC 4.1.1.36
   N-((R)-4-Phosphopantothenoyl)-L-cysteine + proton → Carbon dioxide + Pantetheine 4-phosphate  (cytoplasm)
   Genes: HMPREF0602_RS111930 and HMPREF0602_RS111930

8. Phosphopantetheine Adenylyltransferase (Ec 2.7.7.3)
   ATP + proton + Pantetheine 4-phosphate → Dephospho-CoA + Diphosphate  (cytoplasm)
   Genes: HMPREF0602_RS105655

9. Dephospho Coenzyme A Kinase, EC 2.7.1.24
   ATP + Dephospho-CoA → ADP + Coenzyme A + proton  (cytoplasm)
   Genes: HMPREF0602_RS113330

10. (R)-4-Phosphopantothenate:L-Cysteine Ligase Ec:6.3.2.5
   D-4-Phosphopantothenate + CTP + L-cysteine → N-((R)-4-Phosphopantothenoyl)-L-cysteine + CMP + proton + Diphosphate  (cytoplasm)
   Genes: HMPREF0602_RS111930